chitin degradation III (carnivorous plants)

Organism: Nelumbo nucifera
Source: SacredlotusCyc enzyme list, placed on PMN pathways by enzyme name (computationally predicted pathway/genome database)

Reaction steps:
1. chitin + H2O => 2 chitodextrin (EC 3.2.1.14; 3.2.1.14-RXN)
   enzyme: endochitinase, encoded by LOC104598285, LOC104598377, LOC104609578, LOC104609579, LOC104599221, LOC104610679, LOC104610684, LOC104610685, LOC104587091, LOC104587092, LOC104587093, LOC104593438, LOC104593439, LOC104612307, LOC104603212, LOC104603349, LOC104603350, LOC104603421, LOC104603515, LOC104605244, LOC104605245, LOC104605246, LOC104605247, LOC104610759, LOC104591123

Genes (25): LOC104598285, LOC104598377, LOC104609578, LOC104609579, LOC104599221, LOC104610679, LOC104610684, LOC104610685, LOC104587091, LOC104587092, LOC104587093, LOC104593438, LOC104593439, LOC104612307, LOC104603212, LOC104603349, LOC104603350, LOC104603421, LOC104603515, LOC104605244, LOC104605245, LOC104605246, LOC104605247, LOC104610759, LOC104591123

Identifier: PWY-6814
Pathway class: Chitin Degradation
Evidence in the reference record: computational

Summary (from the reference record of this pathway):
A few plants have specialized their physiology to consume and digest insects as a source of nutrients [PMID 20009546]. There are several species of such carnivorous plants, Nepenthes popularly known as the pitcher plant is one such plant. The pitchers are specialized morphological adaptations geared to trap, retain and digest insects [PMID 21135573]. The pitcher contains fluids rich in digestive enzymes and is highly acidic. Studies have shown that, when a prey is trapped, the pH in the picther fluid drops. This is considered a significant step for digestion and absorption of prey-derived nutrients. The lowering of pH or acidification is brought about by proton-pumps. In this study [PMID 11525511], three kinds of pumps were identified which are spatially distributed in the pitchers. Plasma-membrane (PM) H+-ATPase gene, NaPHA3, was considerably higher in the pitchers followed by the putative vacuolar H+-ATPase gene, NaVHA1, or the putative vacuolar H+-pyrophosphatase gene, NaV-HP1. Expression analysis showed that PM H+-ATPase gene, Na-PHA1, was seen in the head cells of digestive glands in the lower part of pitchers, where proton extrusion may occur [PMID 11525511]. Several other enzymes are reported in the pitcher fluids such as beta-D-xylosidase, beta-1,3-glucanase and chitinases. The exact sequence of biochemical digestion of prey is yet to be elucidated, here we have shown a metabolic cluster of reactions that have been characterized so far: a) proton pumps, and b) chitinases from pitchers of Nepenthes [PMID 18183948]. The chitinases are essential for the degradation of the hard chitin exteriors of the insect preys.
